AMP biosynthesis via salvage pathway in Ignavibacterium album JCM 16511

Class: Purine metabolism. Proteins placed by automatic annotation (unreviewed entries).

Sub-pathway: AMP from ADP
Step 1 of 1: adenylate kinase (EC 2.7.4.3). Genes: adk (IALB_1610, I0AK11)
  AMP + ATP = 2 ADP [RHEA:12973]

Sub-pathway: AMP from adenine
Step 1 of 1: adenine phosphoribosyltransferase (EC 2.4.2.7). Genes: apt (IALB_1474, I0AJM6)
  AMP + diphosphate = 5-phospho-alpha-D-ribose 1-diphosphate + adenine [RHEA:16609]
